A KEGG organism pathway
Organism: Cyanobacterium aponinum (Prokaryotes > Bacteria > Cyanobacteriota > Cyanobacterium)
The steps and any description are KEGG's general ones. This genome's genes are matched to them by orthology.

Reactions:
- L-Methionine => S-Adenosyl-L-methionine. Orthophosphate + Diphosphate + S-Adenosyl-L-methionine <=> ATP + L-Methionine + H2O (R00177, EC 2.5.1.6). Catalysed by S-adenosylmethionine synthetase: Cyan10605_3394.
- cis-beta-D-Glucosyl-2-hydroxycinnamate => cis-2-Hydroxycinnamate. cis-beta-D-Glucosyl-2-hydroxycinnamate + H2O <=> cis-2-Hydroxycinnamate + D-Glucose (R04998, EC 3.2.1.21). Catalysed by beta-glucosidase: Cyan10605_1923.

This pathway is Biosynthesis of various plant secondary metabolites - Cyanobacterium aponinum.
KEGG pathway can00999
Class: Metabolism > Biosynthesis of other secondary metabolites
